MapMan bin: Cell cycle organisation > mitosis and meiosis > chromosome segregation > centromere assembly and maintenance > chromosome passenger complex (CPC) > component BORR
Species: Phyllostachys edulis
Database: MapMan bin assignment (PLAZA 5.0)
Identifier: 13.3.2.2.1.3
Parent bin: Cell cycle organisation > mitosis and meiosis > chromosome segregation > centromere assembly and maintenance > chromosome passenger complex (CPC)

Genes assigned to this bin (3):
- PH02Gene21202
- PH02Gene04986
- PH02Gene33248
